5-phospho-alpha-D-ribose 1-diphosphate biosynthesis in Siminovitchia acidinfaciens

Class: Metabolic intermediate biosynthesis. Proteins placed by automatic annotation (unreviewed entries).

Sub-pathway: 5-phospho-alpha-D-ribose 1-diphosphate from D-ribose 5-phosphate (route I)
Step 1 of 1: ribose-phosphate diphosphokinase (EC 2.7.6.1). Genes: prs (D4T97_019405, A0A429XTM5)
  D-ribose 5-phosphate + ATP = 5-phospho-alpha-D-ribose 1-diphosphate + AMP + H(+) [RHEA:15609]

Not placed at a step:
Member: phosphopentomutase (EC 5.4.2.7). Genes: deoB (D4T97_012650, A0A429XYA7)
  2-deoxy-alpha-D-ribose 1-phosphate = 2-deoxy-D-ribose 5-phosphate [RHEA:27658]
  alpha-D-ribose 1-phosphate = D-ribose 5-phosphate [RHEA:18793]
